Pathway: cortisol signaling pathway
Species: Sus scrofa
Database: Rat Genome Database Pathway Ontology annotations
Description: Cortisol, also known as hydrocortisone, is the most important glucocorticoid. Cortisol signaling, via binding to the glucocorticoid receptor present in almost every animal cell, is essential for many cellular and physiological functions.
Identifier: PW:0000569
Parent terms: is a transcription factor mediated signaling pathway; is a glucocorticoid signaling pathway; is a transcription pathway via transcription factor mediated signaling
Evidence codes: ISO sequence orthology

Genes annotated directly (20):
- CREBBP (CREB binding protein): ISO PMID:11306337
- DNAJA2 (DnaJ heat shock protein family (Hsp40) member A2): ISO PMID:16610357
- EP300 (E1A binding protein p300): ISO PMID:11306337
- FKBP4 (FKBP prolyl isomerase 4): ISO PMID:16610357
- FKBP5 (FKBP prolyl isomerase 5): ISO PMID:16610357
- HSP90AA1 (heat shock protein 90 alpha family class A member 1): ISO PMID:16610357
- HSP90AB1 (heat shock protein 90 alpha family class B member 1): ISO PMID:16610357
- HSPA4 (heat shock protein family A (Hsp70) member 4): ISO PMID:16610357
- KAT2B (lysine acetyltransferase 2B): ISO PMID:11306337
- MED1 (mediator complex subunit 1): ISO PMID:11306337
- MED14 (mediator complex subunit 14): ISO PMID:11306337
- NCOA1 (nuclear receptor coactivator 1): ISO PMID:11306337
- NCOA2 (nuclear receptor coactivator 2): ISO PMID:11306337
- NCOA3 (nuclear receptor coactivator 3): ISO PMID:11306337
- NCOR1 (nuclear receptor corepressor 1): ISO PMID:20801081
- NCOR2 (nuclear receptor corepressor 2): ISO PMID:20801081
- NR3C1 (nuclear receptor subfamily 3 group C member 1): ISO PMID:16610357
- PTGES3 (prostaglandin E synthase 3): ISO PMID:16610357
- SMARCA4 (SWI/SNF related, matrix associated, actin dependent regulator of chromatin, subfamily a, member 4): ISO PMID:11306337
- STIP1 (stress induced phosphoprotein 1): ISO PMID:16610357
